Organism: Daucus carota
Source: MapMan bin assignment (PLAZA 5.0)

Genes assigned to this bin (2):
- DCAR_004239
- DCAR_008182

MapMan bin: External stimuli response > symbiont > symbiosis signalling pathway > CCaMK-IPD3 kinase complex > component IPD3/CYCLOPS
Identifier: 26.10.1.5.2
Parent bin: External stimuli response > symbiont > symbiosis signalling pathway > CCaMK-IPD3 kinase complex
